Pathway: Novobiocin biosynthesis - Mesorhizobium ciceri biovar biserrulae
KEGG pathway mci00401
Organism: Mesorhizobium ciceri biovar biserrulae (Prokaryotes > Bacteria > Alphaproteobacteria > Mesorhizobium)
Projected from a reference pathway through KEGG orthologs, so not all of it need apply to this organism.
Class: Metabolism > Biosynthesis of other secondary metabolites

Reactions
* L-Tyrosine <=> 3-(4-Hydroxyphenyl)pyruvate. L-Tyrosine + 2-Oxoglutarate <=> 3-(4-Hydroxyphenyl)pyruvate + L-Glutamate (R00734, EC 2.6.1.1, 2.6.1.9). Catalysed by aspartate aminotransferase: Mesci_2249, Mesci_2573, Mesci_6223; aspartate aminotransferase: Mesci_3715; histidinol-phosphate aminotransferase: Mesci_1537, Mesci_2597, Mesci_2661, Mesci_4841.
* Prephenate => 3-(4-Hydroxyphenyl)pyruvate. Prephenate + NAD+ <=> 3-(4-Hydroxyphenyl)pyruvate + CO2 + NADH + H+ (R01728, EC 1.3.1.12). Catalysed by cyclohexadieny/prephenate dehydrogenase: Mesci_1538.
